MapMan bin: Photosynthesis > photophosphorylation > cytochrome b6/f complex > assembly > assembly factor (DAC)
Species: Anthoceros agrestis
Database: MapMan bin assignment (PLAZA 5.0)
Identifier: 1.1.2.9.6
Parent bin: Photosynthesis > photophosphorylation > cytochrome b6/f complex > assembly

Genes assigned to this bin (2):
- AagrBONN_evm.TU.Sc2ySwM_117.710
- AagrBONN_evm.TU.Sc2ySwM_340.579
